AMP biosynthesis via de novo pathway in Bowdeniella nasicola

Class: Purine metabolism. Proteins placed by automatic annotation (unreviewed entries).

Sub-pathway: AMP from IMP
Step 1 of 2: adenylosuccinate synthase (EC 6.3.4.4). Genes: purA (SAMN02910418_01182, A0A1H3ZK94), purA (BSZ39_10565, A0A1Q5Q0V1)
  IMP + L-aspartate + GTP = N(6)-(1,2-dicarboxyethyl)-AMP + GDP + phosphate + 2 H(+) [RHEA:15753]
Step 2 of 2: adenylosuccinate lyase (EC 4.3.2.2). Genes: BSZ39_07285 (A0A1Q5Q235)
  N(6)-(1,2-dicarboxyethyl)-AMP = fumarate + AMP [RHEA:16853]
  (2S)-2-[5-amino-1-(5-phospho-beta-D-ribosyl)imidazole-4-carboxamido]succinate = 5-amino-1-(5-phospho-beta-D-ribosyl)imidazole-4-carboxamide + fumarate [RHEA:23920]
Step 2 of 2: adenylosuccinate lyase (EC 4.3.2.2). Genes: SAMN02910418_00785 (A0A1H3XXB4)
  (2S)-2-[5-amino-1-(5-phospho-beta-D-ribosyl)imidazole-4-carboxamido]succinate = 5-amino-1-(5-phospho-beta-D-ribosyl)imidazole-4-carboxamide + fumarate [RHEA:23920]
  N(6)-(1,2-dicarboxyethyl)-AMP = fumarate + AMP [RHEA:16853]
